A KEGG organism pathway
Organism: Streptomyces rubrolavendulae (Prokaryotes > Bacteria > Actinomycetota > Streptomyces)
Derived from the reference map by orthology, which does not show that the pathway is active here.

## Genes
- arc (A4G23_00881): Proteasome-associated ATPase [K13527]
- prcA (A4G23_00876): Proteasome subunit alpha [K03432; EC 3.4.25.1]
- prcB (A4G23_00877): Proteasome subunit beta precursor [K03433; EC 3.4.25.1]

This pathway is Proteasome - Streptomyces rubrolavendulae.
KEGG pathway srn03050
Class: Genetic Information Processing > Folding, sorting and degradation
